Organism: Aquilegia oxysepala
Source: MapMan bin assignment (PLAZA 5.0)

Genes assigned to this bin (1):
- Aqoxy1G01192

MapMan bin: Vesicle trafficking > post-Golgi trafficking > vesicle tethering > HOPS/CORVET tethering complexes > component VPS18
Identifier: 22.3.4.9.3
Parent bin: Vesicle trafficking > post-Golgi trafficking > vesicle tethering > HOPS/CORVET tethering complexes
